A KEGG organism pathway
Organism: Archaeon GW2011_AR10 (Prokaryotes > Archaea > unclassified Archaea)
The steps and any description are KEGG's general ones. This genome's genes are matched to them by orthology.

## Reaction sequence 1 (genes listed for only part of it)
1. Pyruvate + Thiamin diphosphate => 2-(alpha-Hydroxyethyl)thiamine diphosphate. Pyruvate + Thiamin diphosphate <=> 2-(alpha-Hydroxyethyl)thiamine diphosphate + CO2 (R00014, EC 1.2.4.1). Catalysed by pyruvate dehydrogenase E1 component subunit alpha: QT03_C0001G0817; pyruvate dehydrogenase E1 component subunit beta: QT03_C0001G0818.
2. 2-(alpha-Hydroxyethyl)thiamine diphosphate + Enzyme N6-(lipoyl)lysine <=> [Dihydrolipoyllysine-residue acetyltransferase] S-acetyldihydrolipoyllysine + Thiamin diphosphate (R03270, EC 1.2.4.1). Catalysed by pyruvate dehydrogenase E1 component subunit alpha: QT03_C0001G0817; pyruvate dehydrogenase E1 component subunit beta: QT03_C0001G0818.
3. [Dihydrolipoyllysine-residue acetyltransferase] S-acetyldihydrolipoyllysine => Acetyl-CoA + Enzyme N6-(dihydrolipoyl)lysine. Acetyl-CoA + Enzyme N6-(dihydrolipoyl)lysine <=> CoA + [Dihydrolipoyllysine-residue acetyltransferase] S-acetyldihydrolipoyllysine (R02569, EC 2.3.1.12). Catalysed by pyruvate dehydrogenase E2 component (dihydrolipoyllysine-residue acetyltransferase): QT03_C0001G0819.
Alternative to steps 1-3: Pyruvate => Acetyl-CoA. Pyruvate + CoA + NAD+ <=> Acetyl-CoA + CO2 + NADH + H+ (R00209, EC 1.2.1.104). Catalysed by pyruvate dehydrogenase E1 component subunit alpha: QT03_C0001G0817; pyruvate dehydrogenase E1 component subunit beta: QT03_C0001G0818; pyruvate dehydrogenase E2 component (dihydrolipoyllysine-residue acetyltransferase): QT03_C0001G0819. Alternatively: 2 Reduced ferredoxin + Acetyl-CoA + CO2 + 2 H+ <=> 2 Oxidized ferredoxin + Pyruvate + CoA (R01196, EC 1.2.7.1). Catalysed by pyruvate ferredoxin oxidoreductase alpha subunit: QT03_C0001G0330; pyruvate ferredoxin oxidoreductase beta subunit: QT03_C0001G0331; pyruvate ferredoxin oxidoreductase delta subunit: QT03_C0001G0328; 2-oxoisovalerate/pyruvate ferredoxin oxidoreductase gamma subunit: QT03_C0001G0327.
4. Enzyme N6-(dihydrolipoyl)lysine <=> Enzyme N6-(lipoyl)lysine. Reaction R07618. No gene is listed for this step.

## Reaction sequence 2 (genes listed for only part of it)
1. Glycine + Lipoylprotein <=> [Protein]-S8-aminomethyldihydrolipoyllysine + CO2 (R03425, EC 1.4.4.2). Catalysed by glycine cleavage system P protein (glycine dehydrogenase) subunit 1: QT03_C0001G0345; glycine cleavage system P protein (glycine dehydrogenase) subunit 2: QT03_C0001G0346.
2. [Protein]-S8-aminomethyldihydrolipoyllysine + Tetrahydrofolate <=> Dihydrolipoylprotein + 5,10-Methylenetetrahydrofolate + Ammonia (R04125, EC 2.1.2.10). Catalysed by glycine cleavage system T protein (aminomethyltransferase): QT03_C0001G0343.
3. Dihydrolipoylprotein <=> Lipoylprotein. Reaction R03815. No gene is listed for this step.
4. From the substrate of step 2: Glycine + Tetrahydrofolate => Ammonia + 5,10-Methylenetetrahydrofolate. Glycine + Tetrahydrofolate + NAD+ <=> 5,10-Methylenetetrahydrofolate + Ammonia + CO2 + NADH + H+ (R01221, EC 1.4.1.27). Catalysed by glycine cleavage system P protein (glycine dehydrogenase) subunit 1: QT03_C0001G0345; glycine cleavage system P protein (glycine dehydrogenase) subunit 2: QT03_C0001G0346; glycine cleavage system T protein (aminomethyltransferase): QT03_C0001G0343; glycine cleavage system H protein: gcvH (QT03_C0001G0344).

## Reaction sequence 3 (genes listed for only part of it)
1. Octanoyl-[acp] => [Lipoyl-carrier protein E2]-N6-octanoyl-L-lysine. Reaction R12427. No gene is listed for this step.
2. [Lipoyl-carrier protein E2]-N6-octanoyl-L-lysine => Enzyme N6-(dihydrolipoyl)lysine. [Lipoyl-carrier protein E2]-N6-octanoyl-L-lysine + [Fe-S] cluster scaffold protein carrying a [4Fe-4S]2+ cluster + 2 S-Adenosyl-L-methionine + 2 Reduced [2Fe-2S] ferredoxin + 8 H+ <=> Enzyme N6-(dihydrolipoyl)lysine + [Fe-S] cluster scaffold protein + 2 Hydrogen sulfide + 4 Fe2+ + 2 L-Methionine + 2 5'-Deoxyadenosine + 2 Oxidized [2Fe-2S] ferredoxin (R12423, EC 2.8.1.8). Catalysed by lipoyl synthase: QT03_C0001G0816.
3. From the substrate of step 1: Octanoyl-[acp] => [Glycine cleavage system H]-N6-octanoyl-L-lysine. Reaction R12428. No gene is listed for this step.
4. [Glycine cleavage system H]-N6-octanoyl-L-lysine => Dihydrolipoylprotein. [Glycine cleavage system H]-N6-octanoyl-L-lysine + [Fe-S] cluster scaffold protein carrying a [4Fe-4S]2+ cluster + 2 S-Adenosyl-L-methionine + 2 Reduced [2Fe-2S] ferredoxin + 8 H+ <=> Dihydrolipoylprotein + [Fe-S] cluster scaffold protein + 2 Hydrogen sulfide + 4 Fe2+ + 2 L-Methionine + 2 5'-Deoxyadenosine + 2 Oxidized [2Fe-2S] ferredoxin (R12424, EC 2.8.1.8). Catalysed by lipoyl synthase: QT03_C0001G0816.

## Further reactions
(R)-Lipoate => Lipoyl-AMP. ATP + (R)-Lipoate <=> Diphosphate + Lipoyl-AMP (R07770, EC 6.3.1.20). Catalysed by lipoate---protein ligase: QT03_C0001G0350, QT03_C0001G0351.
Octanoic acid => [Lipoyl-carrier protein E2]-N6-octanoyl-L-lysine. ATP + Octanoic acid + Lipoyl-carrier protein E2 <=> [Lipoyl-carrier protein E2]-N6-octanoyl-L-lysine + AMP + Diphosphate (R12429, EC 6.3.1.20). Catalysed by lipoate---protein ligase: QT03_C0001G0350, QT03_C0001G0351.
(R)-Lipoate => Lipoylprotein. ATP + (R)-Lipoate + Glycine cleavage system H <=> Lipoylprotein + AMP + Diphosphate (R12433, EC 6.3.1.20). Catalysed by lipoate---protein ligase: QT03_C0001G0350, QT03_C0001G0351.
Dihydrolipoate => Dihydrolipoyl-AMP. ATP + Dihydrolipoate <=> Dihydrolipoyl-AMP + Diphosphate (R12434). Catalysed by lipoate---protein ligase: QT03_C0001G0350, QT03_C0001G0351.
(R)-Lipoate => Enzyme N6-(lipoyl)lysine. ATP + (R)-Lipoate + Lipoyl-carrier protein E2 <=> Enzyme N6-(lipoyl)lysine + AMP + Diphosphate (R12449, EC 6.3.1.20). Catalysed by lipoate---protein ligase: QT03_C0001G0350, QT03_C0001G0351.

Name of this pathway: Lipoic acid metabolism - Archaeon GW2011_AR10
KEGG pathway agw00785
Class: Metabolism > Metabolism of cofactors and vitamins

## Modules complete in this genome
Pyruvate oxidation, pyruvate => acetyl-CoA (M00307)
